VEGF signaling pathway - Meleagris gallopavo (turkey)
KEGG pathway mgp04370
Organism: Meleagris gallopavo (turkey) (Eukaryotes > Animals > Birds > Galliformes)
The steps and any description are KEGG's general ones. This genome's genes are matched to them by orthology.
Class: Environmental Information Processing > Signal transduction

Interactions and regulation (reference wiring, genes placed by orthology)
  VEGFA activates KDR.
  KDR activates SH2D2A, PLCG1/PLCG2/LOC100542272, SHC2, PTK2, PXN, CDC42, PIK3CD group (PIK3CD, PIK3CA, PIK3CB, PIK3R1, PIK3R2, PIK3R3) and SRC.
  PLCG1/PLCG2/LOC100542272 activates PPP3CC group (PPP3CC, PPP3CB, PPP3CA, PPP3R1), PLA2G4F group (PLA2G4F, PLA2G4B, PLA2G4A, LOC100542475, LOC100542789, LOC100543408, LOC104911084, LOC109367730, LOC109367980, LOC146544289) and NOS3 via Calcium cation.
  PLCG1/PLCG2/LOC100542272 activates PRKCA/PRKCB via Diacylglycerol.
  PLCG1/PLCG2/LOC100542272 binds SH2D2A.
  PRKCA/PRKCB activates RAF1.
  PRKCA/PRKCB activates SPHK1 by phosphorylation.
  SPHK1 acts indirectly on HRAS/KRAS/NRAS.
  HRAS/KRAS/NRAS activates RAF1.
  RAF1 activates MAP2K1/MAP2K2 by phosphorylation.
  MAP2K1/MAP2K2 activates MAPK1 by phosphorylation.
  MAPK1 activates PLA2G4F group.
  PPP3CC group activates NFATC2 by dephosphorylation.
  NFATC2 induces expression of PTGS2.
  SRC activates PIK3CD group.
  PIK3CD group activates RAC1/RAC2/RAC3 and AKT1/AKT3/LOC104916841 via Phosphatidylinositol-3,4,5-trisphosphate.
  AKT1/AKT3/LOC104916841 activates NOS3 by phosphorylation.
  AKT1/AKT3/LOC104916841 inhibits CASP9 by phosphorylation.
  CDC42 activates MAPK12 group (MAPK12, MAPK11, MAPK14, MAPK13).
  MAPK12 group activates MAPKAPK2/MAPKAPK3 by phosphorylation.
  MAPKAPK2/MAPKAPK3 activates HSPB1 by phosphorylation.

Genes
  PIK3CD (100543492): phosphatidylinositol 4,5-bisphosphate 3-kinase catalytic subunit delta isoform [K00922; EC 2.7.1.153]
  PIK3CA (100546867): phosphatidylinositol 4,5-bisphosphate 3-kinase catalytic subunit alpha isoform [K00922; EC 2.7.1.153]
  PIK3CB (100549172): phosphatidylinositol 4,5-bisphosphate 3-kinase catalytic subunit beta isoform [K00922; EC 2.7.1.153]
  LOC100542272 (100542272): 1-phosphatidylinositol 4,5-bisphosphate phosphodiesterase gamma-1-like [K01116; EC 3.1.4.11]
  PLCG1 (100548670): 1-phosphatidylinositol 4,5-bisphosphate phosphodiesterase gamma-1 [K01116; EC 3.1.4.11]
  PIK3R1 (100548237): phosphatidylinositol 3-kinase regulatory subunit alpha isoform X1 [K02649]
  PIK3R2 (100549239): phosphatidylinositol 3-kinase regulatory subunit beta [K02649]
  PIK3R3 (100549888): phosphatidylinositol 3-kinase regulatory subunit gamma [K02649]
  PRKCA (100541727): protein kinase C alpha type isoform X1 [K02677; EC 2.7.11.13]
  HRAS (100546858): GTPase HRas [K02833]
  PPP3CC (100543188): serine/threonine-protein phosphatase 2B catalytic subunit gamma isoform-like [K04348; EC 3.1.3.16]
  PPP3CB (100543676): protein phosphatase 3, catalytic subunit, beta isozyme [K04348; EC 3.1.3.16]
  PPP3CA (100547009): protein phosphatase 3, catalytic subunit, alpha isozyme [K04348; EC 3.1.3.16]
  RAF1 (100541264): RAF proto-oncogene serine/threonine-protein kinase isoform X1 [K04366; EC 2.7.11.1]
  MAP2K1 (100543421): dual specificity mitogen-activated protein kinase kinase 1 isoform X2 [K04368; EC 2.7.12.2]
  MAP2K2 (100551337): dual specificity mitogen-activated protein kinase kinase 2 isoform X2 [K04369; EC 2.7.12.2]
  MAPK1 (100543845): mitogen-activated protein kinase 1 [K04371; EC 2.7.11.24]
  RAC1 (100548156): ras-related C3 botulinum toxin substrate 1 [K04392]
  CDC42 (100546318): cell division control protein 42 homolog isoform X2 [K04393]
  CASP9 (100550410): caspase-9 [K04399; EC 3.4.22.62]
  MAPK12 (100540259): mitogen-activated protein kinase 12 [K04441; EC 2.7.11.24]
  MAPK11 (100540416): mitogen-activated protein kinase 11 isoform X1 [K04441; EC 2.7.11.24]
  MAPK14 (100546830): mitogen-activated protein kinase 14 isoform X1 [K04441; EC 2.7.11.24]
  MAPK13 (100546983): mitogen-activated protein kinase 13 isoform X1 [K04441; EC 2.7.11.24]
  MAPKAPK2 (100548519): MAP kinase-activated protein kinase 2 [K04443; EC 2.7.11.1]
  MAPKAPK3 (100544877): MAP kinase-activated protein kinase 3 [K04444; EC 2.7.11.1]
  HSPB1 (100544357): heat shock protein beta-1 [K04455]
  AKT1 (100539659): RAC-alpha serine/threonine-protein kinase [K04456; EC 2.7.11.1]
  AKT3 (100545672): RAC-gamma serine/threonine-protein kinase isoform X2 [K04456; EC 2.7.11.1]
  LOC104916841 (104916841): RAC-beta serine\/threonine-protein kinase [K04456; EC 2.7.11.1]
  SPHK1 (100539320): sphingosine kinase 1 [K04718; EC 2.7.1.91]
  KDR (100542630): vascular endothelial growth factor receptor 2 [K05098; EC 2.7.10.1]
  VEGFA (100539186): vascular endothelial growth factor A, long form isoform X5 [K05448]
  SRC (100547597): proto-oncogene tyrosine-protein kinase Src [K05704; EC 2.7.10.2]
  PTK2 (104910467): focal adhesion kinase 1 isoform X4 [K05725; EC 2.7.10.2]
  PXN (100544102): paxillin isoform X1 [K05760]
  PLCG2 (100549684): 1-phosphatidylinositol 4,5-bisphosphate phosphodiesterase gamma-2 [K05859; EC 3.1.4.11]
  PPP3R1 (100549150): serine/threonine-protein phosphatase 2B regulatory subunit [K06268]
  KRAS (100151750): GTPase KRas [K07827]
  NRAS (104914532): GTPase NRas [K07828]
  RAC2 (100547045): ras-related C3 botulinum toxin substrate 2 isoform X1 [K07860]
  RAC3 (100544672): ras-related C3 botulinum toxin substrate 3 isoform X1 [K07861]
  SH2D2A (104914401): SH2 domain-containing protein 2A [K08273]
  PTGS2 (100550092): prostaglandin G/H synthase 2 [K11987; EC 1.14.99.1]
  NOS3 (100545552): nitric oxide synthase, endothelial [K13242; EC 1.14.13.39]
  LOC100542475 (100542475): cytosolic phospholipase A2 epsilon-like [K16342; EC 3.1.1.4]
  LOC100542789 (100542789): cytosolic phospholipase A2 epsilon-like [K16342; EC 3.1.1.4]
  LOC100543408 (100543408): cytosolic phospholipase A2 epsilon-like [K16342; EC 3.1.1.4]
  PLA2G4F (100543562): LOW QUALITY PROTEIN: cytosolic phospholipase A2 zeta [K16342; EC 3.1.1.4]
  PLA2G4B (100547726): cytosolic phospholipase A2 beta isoform X1 [K16342; EC 3.1.1.4]
  PLA2G4A (100549476): cytosolic phospholipase A2 isoform X1 [K16342; EC 3.1.1.4]
  LOC104911084 (104911084): cytosolic phospholipase A2 epsilon-like [K16342; EC 3.1.1.4]
  LOC109367730 (109367730): cytosolic phospholipase A2 epsilon-like [K16342; EC 3.1.1.4]
  LOC109367980 (109367980): cytosolic phospholipase A2 epsilon-like [K16342; EC 3.1.1.4]
  LOC146544289 (146544289): cytosolic phospholipase A2 epsilon-like [K16342; EC 3.1.1.4]
  NFATC2 (100542144): nuclear factor of activated T-cells, cytoplasmic 2 [K17332]
  SHC2 (100538500): SHC-transforming protein 2 [K17447]
  PRKCB (100538953): protein kinase C beta type [K19662; EC 2.7.11.13]
